A KEGG organism pathway
Organism: Serratia nematodiphila (Prokaryotes > Bacteria > Enterobacteria > Serratia)
Projected from a reference pathway through KEGG orthologs, so not all of it need apply to this organism.

Reaction sequence 1:
1) alpha-D-Glucose => alpha-D-Glucose 6-phosphate. ATP + alpha-D-Glucose <=> ADP + alpha-D-Glucose 6-phosphate (R01786, EC 2.7.1.2). Catalysed by glucokinase: glk (NLX84_17715).
2) alpha-D-Glucose 6-phosphate <=> D-Glucose 1-phosphate. D-Glucose 1-phosphate <=> alpha-D-Glucose 6-phosphate (R00959, EC 5.4.2.2). Catalysed by phosphoglucomutase: pgm (NLX84_05990).
3) D-Glucose 1-phosphate <=> UDP-glucose. UTP + D-Glucose 1-phosphate <=> Diphosphate + UDP-glucose (R00289, EC 2.7.7.9). Catalysed by UTP--glucose-1-phosphate uridylyltransferase: galU (NLX84_07840), galU (NLX84_13705).

Reaction sequence 2:
1) D-Fructose 6-phosphate <=> D-Mannose 6-phosphate. D-Mannose 6-phosphate <=> D-Fructose 6-phosphate (R00772, EC 5.3.1.8). Catalysed by mannose-6-phosphate isomerase: manA (NLX84_11535).
2) D-Mannose 6-phosphate <=> D-Mannose 1-phosphate (R01818, EC 5.4.2.8). Catalysed by phosphomannomutase: cpsG (NLX84_07935).
3) D-Mannose 1-phosphate <=> GDP-mannose. GTP + D-Mannose 1-phosphate <=> Diphosphate + GDP-mannose (R00885, EC 2.7.7.13). Catalysed by mannose-1-phosphate guanylyltransferase: NLX84_07930, NLX84_07945.

Reaction sequence 3:
1) alpha-D-Galactose => alpha-D-Galactose 1-phosphate. ATP + alpha-D-Galactose <=> ADP + alpha-D-Galactose 1-phosphate (R01092, EC 2.7.1.6). Catalysed by galactokinase: galK (NLX84_06295).
2) alpha-D-Galactose 1-phosphate <=> UDP-alpha-D-galactose. UDP-glucose + alpha-D-Galactose 1-phosphate <=> D-Glucose 1-phosphate + UDP-alpha-D-galactose (R00955, EC 2.7.7.12). Catalysed by UDPglucose--hexose-1-phosphate uridylyltransferase: galT (NLX84_06300).

Reaction sequence 4:
1) UDP-glucose => UDP-glucuronate. UDP-glucose + H2O + 2 NAD+ <=> UDP-glucuronate + 2 NADH + 2 H+ (R00286, EC 1.1.1.22). Catalysed by UDPglucose 6-dehydrogenase: NLX84_13700.
2) UDP-glucuronate <=> UDP-D-galacturonate (R01385, EC 5.1.3.6). Catalysed by UDP-glucuronate 4-epimerase: NLX84_13695.

Reaction sequence 5 (genes listed for only part of it):
1) D-Fructose 6-phosphate => D-Glucosamine 6-phosphate. Reaction R00768. No gene is listed for this step.
2) D-Glucosamine 6-phosphate <=> alpha-D-Glucosamine 1-phosphate. alpha-D-Glucosamine 1-phosphate <=> D-Glucosamine 6-phosphate (R02060, EC 5.4.2.10). Catalysed by phosphoglucosamine mutase: glmM (NLX84_01935).
3) alpha-D-Glucosamine 1-phosphate => N-Acetyl-alpha-D-glucosamine 1-phosphate. Acetyl-CoA + alpha-D-Glucosamine 1-phosphate <=> CoA + N-Acetyl-alpha-D-glucosamine 1-phosphate (R05332, EC 2.3.1.157). Catalysed by bifunctional UDP-N-acetylglucosamine pyrophosphorylase / glucosamine-1-phosphate N-acetyltransferase: glmU (NLX84_24880).
4) N-Acetyl-alpha-D-glucosamine 1-phosphate => UDP-N-acetyl-alpha-D-glucosamine. UTP + N-Acetyl-alpha-D-glucosamine 1-phosphate <=> Diphosphate + UDP-N-acetyl-alpha-D-glucosamine (R00416, EC 2.7.7.23). Catalysed by bifunctional UDP-N-acetylglucosamine pyrophosphorylase / glucosamine-1-phosphate N-acetyltransferase: glmU.
5) UDP-N-acetyl-alpha-D-glucosamine => UDP-N-acetyl-3-(1-carboxyvinyl)-D-glucosamine. Phosphoenolpyruvate + UDP-N-acetyl-alpha-D-glucosamine <=> UDP-N-acetyl-3-(1-carboxyvinyl)-D-glucosamine + Orthophosphate (R00660, EC 2.5.1.7). Catalysed by UDP-N-acetylglucosamine 1-carboxyvinyltransferase: murA (NLX84_22100).
6) UDP-N-acetyl-3-(1-carboxyvinyl)-D-glucosamine => UDP-N-acetylmuramate. Reaction R03191 or R03192. No gene is listed for this step.

Further reactions:
1,6-Anhydro-N-acetyl-beta-muramate => N-Acetylmuramic acid 6-phosphate. ATP + 1,6-Anhydro-N-acetyl-beta-muramate + H2O <=> ADP + N-Acetylmuramic acid 6-phosphate (R12755, EC 2.7.1.170). Catalysed by anhydro-N-acetylmuramic acid kinase: anmK (NLX84_11315).
N-Acetyl-D-glucosamine => N-Acetyl-D-glucosamine 6-phosphate. ATP + N-Acetyl-D-glucosamine <=> ADP + N-Acetyl-D-glucosamine 6-phosphate (R01201, EC 2.7.1.59). Catalysed by N-acetylglucosamine kinase: nagK (NLX84_10205), NLX84_12955.
UDP-glucose <=> UDP-alpha-D-galactose (R00291, EC 5.1.3.2). Catalysed by UDP-glucose 4-epimerase: galE (NLX84_07940).
D-Glucosamine 6-phosphate => D-Fructose 6-phosphate. D-Glucosamine 6-phosphate + H2O <=> D-Fructose 6-phosphate + Ammonia (R00765, EC 3.5.99.6). Catalysed by glucosamine-6-phosphate deaminase: nagB (NLX84_05935).
UDP-N-acetyl-alpha-D-glucosamine <=> UDP-N-acetyl-D-mannosamine (R00420, EC 5.1.3.14). Catalysed by UDP-N-acetylglucosamine 2-epimerase (non-hydrolysing): wecB (NLX84_00560).
Chitin => N-Acetyl-D-glucosamine. Chitin + H2O <=> N-Acetyl-D-glucosamine + Chitin (R01206, EC 3.2.1.14). Catalysed by chitinase: NLX84_00430, NLX84_05915, NLX84_13805, NLX84_18050.
N-Acetyl-D-glucosamine 6-phosphate => D-Glucosamine 6-phosphate. N-Acetyl-D-glucosamine 6-phosphate + H2O <=> D-Glucosamine 6-phosphate + Acetate (R02059, EC 3.5.1.25). Catalysed by N-acetylglucosamine-6-phosphate deacetylase: nagA (NLX84_05930).
N-Acetyl-D-glucosamine => N-Acetyl-D-glucosamine 6-phosphate. Protein N(pi)-phospho-L-histidine + N-Acetyl-D-glucosamine <=> Protein histidine + N-Acetyl-D-glucosamine 6-phosphate (R05199, EC 2.7.1.193). Catalysed by sugar PTS system EIIA component: crr (NLX84_17915); N-acetylglucosamine PTS system EIICBA or EIICB component: nagE (NLX84_05940).
Chitin => Chitobiose. Chitin + H2O <=> Chitobiose + Chitin (R02334, EC 3.2.1.14). Catalysed by chitinase: NLX84_00430, NLX84_05915, NLX84_13805, NLX84_18050.
Chitobiose => N-Acetyl-D-glucosamine. Chitobiose + H2O <=> 2 N-Acetyl-D-glucosamine (R00022, EC 3.2.1.52). Catalysed by beta-N-acetylhexosaminidase: nagZ (NLX84_09495), NLX84_11575; hexosaminidase: NLX84_02190, NLX84_05960.
N-Acetylmuramic acid 6-phosphate <=> N-Acetyl-D-glucosamine 6-phosphate. (R)-Lactate + N-Acetyl-D-glucosamine 6-phosphate <=> N-Acetylmuramic acid 6-phosphate + H2O (R08555, EC 4.2.1.126). Catalysed by N-acetylmuramic acid 6-phosphate etherase: murQ (NLX84_18870).
N-Acetylmuramate => N-Acetylmuramic acid 6-phosphate. N-Acetylmuramate + Protein N(pi)-phospho-L-histidine <=> N-Acetylmuramic acid 6-phosphate + Protein histidine (R08559, EC 2.7.1.192). Catalysed by sugar PTS system EIIA component: crr.
alpha-D-Glucose 6-phosphate <=> beta-D-Fructose 6-phosphate (R02740, EC 5.3.1.9). Catalysed by glucose-6-phosphate isomerase: pgi (NLX84_22755).
alpha-D-Glucose 6-phosphate <=> D-Fructose 6-phosphate (R13199, EC 5.3.1.9). Catalysed by glucose-6-phosphate isomerase: pgi.
D-Glucose 1-phosphate <=> ADP-glucose. ATP + D-Glucose 1-phosphate <=> Diphosphate + ADP-glucose (R00948, EC 2.7.7.27). Catalysed by glucose-1-phosphate adenylyltransferase: glgC (NLX84_23580).
D-Glucose 1-phosphate => dTDP-glucose. dTTP + D-Glucose 1-phosphate <=> Diphosphate + dTDP-glucose (R02328, EC 2.7.7.24). Catalysed by glucose-1-phosphate thymidylyltransferase: rfbA (NLX84_00575), rfbA (NLX84_02465).
D-Mannose => D-Mannose 6-phosphate. Protein N(pi)-phospho-L-histidine + D-Mannose <=> Protein histidine + D-Mannose 6-phosphate (R02630, EC 2.7.1.191). Catalysed by mannose PTS system EIIAB component: manX (NLX84_14255); mannose PTS system EIIC component: NLX84_14260; mannose PTS system EIID component: NLX84_14265.
D-Fructose => D-Fructose 6-phosphate. ATP + D-Fructose <=> ADP + D-Fructose 6-phosphate (R00760, EC 2.7.1.4). Catalysed by fructokinase: mak (NLX84_04850), NLX84_21530.
D-Glucose => alpha-D-Glucose 6-phosphate. Protein N(pi)-phospho-L-histidine + D-Glucose <=> Protein histidine + alpha-D-Glucose 6-phosphate (R02738, EC 2.7.1.199). Catalysed by sugar PTS system EIIA component: crr; glucose PTS system EIICB or EIICBA component: ptsG (NLX84_09440); maltose/glucose PTS system EIICB component: malX (NLX84_11500).
N-Acetyl-D-galactosamine => N-Acetyl-D-galactosamine 6-phosphate. N-Acetyl-D-galactosamine + Protein N(pi)-phospho-L-histidine <=> N-Acetyl-D-galactosamine 6-phosphate + Protein histidine (R08366, EC 2.7.1.-). Catalysed by N-acetylgalactosamine PTS system EIIA component: agaF (NLX84_19965); N-acetylgalactosamine PTS system EIIB component: agaV (NLX84_19980); N-acetylgalactosamine PTS system EIIC component: agaW (NLX84_19975); N-acetylgalactosamine PTS system EIID component: NLX84_19970.
D-Galactosamine => D-Galactosamine 6-phosphate. D-Galactosamine + Protein N(pi)-phospho-L-histidine <=> D-Galactosamine 6-phosphate + Protein histidine (R08367, EC 2.7.1.-). Catalysed by N-acetylgalactosamine PTS system EIIA component: agaF.

This pathway is Amino sugar and nucleotide sugar metabolism - Serratia nematodiphila.
KEGG pathway snem00520
Class: Metabolism > Glycan biosynthesis and metabolism

Modules complete in this genome:
UDP-Glc biosynthesis, Glc => UDP-Glc (M00549)
UDP-Gal biosynthesis, Gal => UDP-Gal (M00554)
UDP-GlcA/GalA biosynthesis, UDP-Glc => UDP-GlcA => UDP-GalA (M00999)
GDP-Man biosynthesis, Fru-6P => GDP-Man (M01000)
